ST6GALNAC2
Organism: Homo sapiens
Evidence: text mining, prediction, high-throughput screens or automatic expansion of pathway diagrams; not curated as such by hand
Identifier: Q9UJ37
Protein name: Alpha-N-acetylgalactosaminide alpha-2,6-sialyltransferase 2

Text-mined or predicted regulation:
1. Transcription factors without a cited paper, each regulates transcription of ST6GALNAC2: BATF, BCL11A, CHD2, E2F6, EBF1, EP300, IRF4, MEF2A, MEF2C, NFKB1, PAX5, PBX3, POU2F2, RXRA, SP1, SPI1, SRF, TCF12, USF1, USF2, ZEB1 [ENCODE-distal]; CEBPA, E2F4, EGR1, ESR1, FOS, FOXA1, GATA2, GATA3, HNF4A, MITF [PAZAR, DoRothEA confidence D]; CTCF [ENCODE-distal, PAZAR, DoRothEA confidence D]; E2F1 [ENCODE-proximal, RegNetwork, TRED, DoRothEA confidence D]; ESR2 [ReMap, DoRothEA confidence D]; STAT1 [JASPAR, PAZAR, DoRothEA confidence C]; TFAP2C [ARACNe-GTEx, PAZAR, DoRothEA confidence D]